RNA homeostasis > mitochondrial mRNA homeostasis > transcript stability factor *(MTSF1)
Solanum tuberosum, MapMan bin assignment (Mercator4 v7, UniTato)

Identifier: 16.3.1
Parent bin: RNA homeostasis > mitochondrial mRNA homeostasis

Genes assigned to this bin (1):
- Soltu.DM.02G020770
